MapMan bin: Protein homeostasis > proteolysis > serine-type peptidase activities > chloroplast Clp-type protease complex > plant-specific stabilizing component ClpT
Species: Glycine max
Database: MapMan bin assignment (MapMan store resource 533)
Identifier: 19.4.2.9.3
Parent bin: Protein homeostasis > proteolysis > serine-type peptidase activities > chloroplast Clp-type protease complex

Genes assigned to this bin (5):
LOC100527844 LOC100786069 LOC100786582 LOC100802336 LOC100802863
